chlorophyll a degradation II

Organism: Arabidopsis thaliana Ler
Source: LerCyc enzyme list, placed on PMN pathways by enzyme name (computationally predicted pathway/genome database)

Identifier: PWY-6927
Pathway class: Chlorophyll a Degradation
Linked pathways: chlorophyll a -> chlorophyll cycle
Evidence in the reference record: computational

Summary (from the reference record of this pathway):
General Background Chlorophyll degradation, corresponding to the loss of green color, is an integral part of leaf senescence and fruit ripening [PMID 16113212, 15012204, 10767575, 12675736]. Chlorophyll degradation may follow one of two routes, likely depending on the physiogical context in which it occurs. This pathway, chlorophyll a degradation II, begins in the chloroplast and may be the primary route for chlorophyll degradation in senescing leaves in Arabidopsis thaliana col and other species, such as broccoli (Brassica oleracea) [PMID 19304936, 20727617]. Meanwhile, the chlorophyll a degradation I pathway may be cytosolic and may operate during fruit senescence and in response to pathogens and wounding [PMID 15598807, 18633118]. Both of these pathways appear to lead to the production of a colourless, blue-fluorescing intermediate (primary fluorescent chlorophyll catabolite or pFCC) via the formation of a red chlorophyll catabolite (RCC). Following export of pFCC from the chloroplast, the final steps of chlorophyll catabolism are species-specific and involve a diversity of modifications of pFCC before the catabolites are finally stored in the vacuole in the form of a nonfluorescent chlorophyll catabolite, or NCCs [PMID 15012204, 16448336]. NCCs share a common tetrapyrrolic skeleton with an oxygenolytically opened porphyrin macrocycle, with peripheral, species-specific modification at several side chains within different NCCs. The final conversion of modified FCCs to NCCs is a non-enzymatic reaction catalyzed by the acidic vacuolar pH. About This Pathway In this route of chlorophyll degradation, the magnesium is removed from chlorophyll a prior to the dephytylation step. The first enzyme in this pathway has not been discovered to date, but the pheophyinase (PPH) enzyme catalyzing the second reaction in Arabidopsis thaliana col has been identified and characterized [PMID 19304936]. Evidence for this alternative route was collected after it was observed that the two chlorophyllases that catalyze the first step of the chlorophyll a degradation I variant pathway are not required for chlorophyll breakdown during leaf senescence in Arabidopsis thaliana col [PMID 17996203]. It was also noted that PPH transcript levels are upregulated in senescing Arabidopsis leaves [PMID 19304936]. The next two steps, which are shared by both variant pathways, are decisive in the loss of green colour. The ring-opening of, and production of the first identifiable colourless product pFCC from pheophorbide a requires two proteins from gerontoplasts membranes and stroma. Opening of the ring through oxygenolysis of pheophorbide a is catalyzed by the membrane-localized, nonheme iron-containing monooxygenase, pheophorbide a oxygenase (PaO) which yields red bilin RCC. This compound is channeled to RCCR which further reduces it to form pFCC. Both enzymes use reduced ferredoxin as immediate electron donor [PMID 15012204].

Reaction steps:
1. chlorophyll a + 3 H+ => pheophytin a + Mg2+ (EC 4.99.1.10; RXN-8378)
   enzyme: magnesium dechelatase, encoded by GENE-AXX17_AT1G40020, GENE-AXX17_AT4G26600
2. pheophytin a + H2O => pheophorbide a + phytol + 2 H+ (EC 3.1.1.14; RXN-8357)
   enzyme: pheophytinase a, encoded by GENE-AXX17_AT4G41620, GENE-AXX17_AT4G29200, GENE-AXX17_AT5G13220, GENE-AXX17_AT5G19770, GENE-AXX17_AT5G35850
   enzyme: Chlorophyllase, encoded by GENE-AXX17_AT5G41940, GENE-AXX17_AT1G20640
3. pheophorbide a + dioxygen + 2 reduced ferredoxin [iron-sulfur] cluster + 2 H+ => epoxypheophorbide a + H2O + 2 oxidized ferredoxin [iron-sulfur] cluster (RXN-17252)
   enzyme: pheophorbide a oxygenase, encoded by GENE-AXX17_AT3G38700, GENE-AXX17_AT4G29590
4. epoxypheophorbide a + H2O => red chlorophyll catabolite (RXN-17253; spontaneous)
5. red chlorophyll catabolite + 2 reduced ferredoxin [iron-sulfur] cluster + 2 H+ => primary fluorescent chlorophyll catabolite + 2 oxidized ferredoxin [iron-sulfur] cluster (EC 1.3.7.12; RXN-7741)
   enzyme: red chlorophyll catabolite reductase, encoded by GENE-AXX17_AT4G42160

Genes (12): GENE-AXX17_AT1G40020, GENE-AXX17_AT4G26600, GENE-AXX17_AT4G41620, GENE-AXX17_AT4G29200, GENE-AXX17_AT5G41940, GENE-AXX17_AT1G20640, GENE-AXX17_AT5G13220, GENE-AXX17_AT5G19770, GENE-AXX17_AT5G35850, GENE-AXX17_AT3G38700, GENE-AXX17_AT4G29590, GENE-AXX17_AT4G42160
